Ligand: EPO
Organism: Callithrix jacchus

Receptors in cell-cell communication lists:
- CRLF3: listed by ConnectomeDB2025; inferred from the human pair; PMID 37168680
- EPHB4: listed by ConnectomeDB2025; inferred from the human pair; PMID 26481148
- EPOR: listed by ConnectomeDB2025; inferred from the human pair; PMID 10318834, 11124255, 9442088, 9808045